# Protein biosynthesis > ribosome biogenesis > large ribosomal subunit (LSU) > LSU processome

Organism: Oryza sativa Kitaake
Source: MapMan bin assignment (PLAZA 5.0)

Protein biosynthesis > ribosome biogenesis > large ribosomal subunit (LSU) > LSU processome > pre-60S ribosomal subunit nuclear assembly (25):
OsKitaake01g172200, OsKitaake01g185800, OsKitaake03g173700, OsKitaake03g178300, OsKitaake03g302700, OsKitaake03g378400, OsKitaake03g396600, OsKitaake04g316000, OsKitaake05g032400, OsKitaake05g104800, OsKitaake05g135700, OsKitaake05g219600, OsKitaake06g025600, OsKitaake06g028700, OsKitaake06g067100, OsKitaake07g007301, OsKitaake07g111300, OsKitaake07g121200, OsKitaake07g139100, OsKitaake07g155100, OsKitaake07g218500, OsKitaake08g150100, OsKitaake09g138100, OsKitaake10g002400, OsKitaake11g184700

Protein biosynthesis > ribosome biogenesis > large ribosomal subunit (LSU) > LSU processome > pre-60S ribosomal subunit nuclear export (10):
OsKitaake05g126700, OsKitaake06g164900, OsKitaake08g253200, OsKitaake09g007900, OsKitaake10g119300, OsKitaake10g144900, OsKitaake10g202600, OsKitaake11g000700, OsKitaake12g003700, OsKitaake12g046700

Protein biosynthesis > ribosome biogenesis > large ribosomal subunit (LSU) > LSU processome > 60S ribosomal subunit cytoplasmic maturation (12):
OsKitaake01g127900, OsKitaake02g200601, OsKitaake02g316000, OsKitaake03g021500, OsKitaake03g271700, OsKitaake03g273600, OsKitaake06g264100, OsKitaake07g246400, OsKitaake07g270100, OsKitaake08g005500, OsKitaake09g190100, OsKitaake12g214200

Identifier: 17.1.2.2
Parent bin: Protein biosynthesis > ribosome biogenesis > large ribosomal subunit (LSU)
Child terms with annotated genes: Protein biosynthesis > ribosome biogenesis > large ribosomal subunit (LSU) > LSU processome > pre-60S ribosomal subunit nuclear assembly (25); Protein biosynthesis > ribosome biogenesis > large ribosomal subunit (LSU) > LSU processome > pre-60S ribosomal subunit nuclear export (10); Protein biosynthesis > ribosome biogenesis > large ribosomal subunit (LSU) > LSU processome > 60S ribosomal subunit cytoplasmic maturation (12)
